A KEGG organism pathway
Organism: Ostrea edulis (European flat oyster) (Eukaryotes > Animals > other Protostomes > Mollusks)
The steps and any description are KEGG's general ones. This genome's genes are matched to them by orthology.

[Reaction sequence 1 (genes listed for only part of it)]
1) Ammonia => L-Glutamine. ATP + L-Glutamate + Ammonia <=> ADP + Orthophosphate + L-Glutamine (R00253, EC 6.3.1.2). Catalysed by glutamine synthetase: 125677243, 125680374, 125682073, 125682074.
2) L-Glutamine => Carbamoyl phosphate. 2 ATP + L-Glutamine + HCO3- + H2O <=> 2 ADP + Orthophosphate + L-Glutamate + Carbamoyl phosphate (R00575, EC 6.3.5.5). Catalysed by carbamoyl-phosphate synthase / aspartate carbamoyltransferase / dihydroorotase: 125660475.
3) Carbamoyl phosphate => L-Citrulline. Reaction R01398. No gene is listed for this step.
4) L-Citrulline => N-(L-Arginino)succinate. ATP + L-Citrulline + L-Aspartate <=> AMP + Diphosphate + N-(L-Arginino)succinate (R01954, EC 6.3.4.5). Catalysed by argininosuccinate synthase: 125679669.
5) N-(L-Arginino)succinate => L-Arginine. N-(L-Arginino)succinate <=> Fumarate + L-Arginine (R01086, EC 4.3.2.1). Catalysed by argininosuccinate lyase: 125670270.
6) L-Arginine => CO2 + Ammonia. Reaction R13308. No gene is listed for this step.

[Further reactions]
* N-Acetylornithine => L-Ornithine. N-Acetylornithine + H2O <=> Acetate + L-Ornithine (R00669, EC 3.5.1.14). Catalysed by aminoacylase: 130048341.
* L-Arginine => L-Ornithine + Urea. L-Arginine + H2O <=> L-Ornithine + Urea (R00551, EC 3.5.3.1). Catalysed by arginase: 125650739.
* L-Glutamate <=> Ammonia. L-Glutamate + NAD+ + H2O <=> 2-Oxoglutarate + Ammonia + NADH + H+ (R00243, EC 1.4.1.3). Catalysed by glutamate dehydrogenase (NAD(P)+): 125669633.
* L-Glutamate <=> Ammonia. L-Glutamate + NADP+ + H2O <=> 2-Oxoglutarate + Ammonia + NADPH + H+ (R00248, EC 1.4.1.3). Catalysed by glutamate dehydrogenase (NAD(P)+): 125669633.
* L-Arginine <=> L-Citrulline. 2 L-Arginine + 4 Oxygen + 3 NADPH + 3 H+ <=> 2 Nitric oxide + 2 L-Citrulline + 3 NADP+ + 4 H2O (R00557, EC 1.14.13.39). Catalysed by nitric-oxide synthase, brain: 125657878.
* L-Glutamine => Ammonia. L-Glutamine + H2O <=> L-Glutamate + Ammonia (R00256, EC 3.5.1.2, 6.3.5.5). Catalysed by glutaminase: 125646108; carbamoyl-phosphate synthase / aspartate carbamoyltransferase / dihydroorotase: 125660475.
* 2-Oxoglutarate => L-Glutamate. L-Alanine + 2-Oxoglutarate <=> Pyruvate + L-Glutamate (R00258, EC 2.6.1.2). Catalysed by alanine transaminase: 125654027, 125678278.
* 2-Oxoglutarate => L-Glutamate. L-Aspartate + 2-Oxoglutarate <=> Oxaloacetate + L-Glutamate (R00355, EC 2.6.1.1). Catalysed by aspartate aminotransferase, cytoplasmic: 125657642; aspartate aminotransferase, mitochondrial: 125667022.

This pathway is Arginine biosynthesis - Ostrea edulis (European flat oyster).
KEGG pathway oed00220
Class: Metabolism > Amino acid metabolism
